A KEGG organism pathway
Organism: Robiginitalea rubriflava IMCC43444
Genes are placed on KEGG's reference pathway by orthology. The organism may not use every step.
Only part of this genome's gene assignments is listed here.

Reactions
* Enzyme N6-(dihydrolipoyl)lysine <=> Enzyme N6-(lipoyl)lysine. Enzyme N6-(dihydrolipoyl)lysine + NAD+ <=> Enzyme N6-(lipoyl)lysine + NADH + H+ (R07618, EC 1.8.1.4). Catalysed by dihydrolipoyl dehydrogenase: lpdA (ACT6NU_11590), lpdA (ACT6NU_12745).
* Phosphoenolpyruvate => Pyruvate. ATP + Pyruvate <=> ADP + Phosphoenolpyruvate (R00200, EC 2.7.1.40). Catalysed by pyruvate kinase: pyk (ACT6NU_06920).
* Acetate <=> Acetyl adenylate. ATP + Acetate <=> Diphosphate + Acetyl adenylate (R00316, EC 6.2.1.1). Catalysed by acetyl-CoA synthetase: acs (ACT6NU_11930).
* Acetyl adenylate <=> Acetyl-CoA. Acetyl adenylate + CoA <=> AMP + Acetyl-CoA (R00236, EC 6.2.1.1). Catalysed by acetyl-CoA synthetase: acs.
* Acetyl-CoA => Malonyl-CoA. ATP + Acetyl-CoA + HCO3- <=> ADP + Orthophosphate + Malonyl-CoA (R00742, EC 6.4.1.2). Catalysed by acetyl-CoA carboxylase, biotin carboxylase subunit: accC (ACT6NU_06735); acetyl-CoA carboxylase carboxyl transferase subunit beta: accD (ACT6NU_02215).
* Phosphoenolpyruvate => Pyruvate. Nucleoside triphosphate + Pyruvate <=> NDP + Phosphoenolpyruvate (R02320, EC 2.7.1.40). Catalysed by pyruvate kinase: pyk.
* (S)-Malate <=> Fumarate. (S)-Malate <=> Fumarate + H2O (R01082, EC 4.2.1.2). Catalysed by fumarate hydratase, class II: fumC (ACT6NU_14090).

Name of this pathway: Pyruvate metabolism - Robiginitalea rubriflava IMCC43444
KEGG pathway rrv00620
Class: Metabolism > Carbohydrate metabolism
